Purine nucleoside salvage in Morganella psychrotolerans

Class: Purine metabolism. Proteins placed by automatic annotation (unreviewed entries).

Other members. Genes: AYY18_07620 (A0A1B8HB78)
